Organism: Homo sapiens

Components:
- PDE8A (High affinity cAMP-specific and IBMX-insensitive 3',5'-cyclic phosphodiesterase 8A, UniProt O60658)
- PDE9A (High affinity cGMP-specific 3',5'-cyclic phosphodiesterase 9A, UniProt O76083)
- PDE8B (High affinity cAMP-specific and IBMX-insensitive 3',5'-cyclic phosphodiesterase 8B, UniProt O95263)
- RFTN1 (Raftlin, UniProt Q14699)
- AMHR2 (Anti-Muellerian hormone type-2 receptor, UniProt Q16671)
- FSTL5 (Follistatin-related protein 5, UniProt Q8N475)
- SGK3 (Serine/threonine-protein kinase Sgk3, UniProt Q96BR1)
- LZTS1 (Leucine zipper putative tumor suppressor 1, UniProt Q9Y250)

hu.MAP: huMAP3_14850.1
Evidence: machine learning method evidence used in automatic assertion (ECO:0008004)

Complex: Predicted complex AMHR2-FSTL5-LZTS1-PDE8A and others
Complex Portal accession: CPX-16877